Chorismate biosynthesis in Pseudidiomarina planktonica

Class: Metabolic intermediate biosynthesis. Proteins placed by automatic annotation (unreviewed entries).

Sub-pathway: chorismate from D-erythrose 4-phosphate and phosphoenolpyruvate
Step 2 of 7: 3-dehydroquinate synthase (EC 4.2.3.4). Genes: aroB (SAMN06297229_1816, A0A1Y6FVU2)
  7-phospho-2-dehydro-3-deoxy-D-arabino-heptonate = 3-dehydroquinate + phosphate [RHEA:21968]
Step 3 of 7: 3-dehydroquinate dehydratase (EC 4.2.1.10). Genes: aroQ (SAMN06297229_2035, A0A1Y6G0T6)
  3-dehydroquinate = 3-dehydroshikimate + H2O [RHEA:21096]
Step 4 of 7: shikimate dehydrogenase (NADP(+)) (EC 1.1.1.25). Genes: aroE (SAMN06297229_0100, A0A1Y6E6J5)
  shikimate + NADP(+) = 3-dehydroshikimate + NADPH + H(+) [RHEA:17737]
Step 5 of 7: shikimate kinase (EC 2.7.1.71). Genes: aroK (SAMN06297229_1817, A0A1Y6FWD7)
  shikimate + ATP = 3-phosphoshikimate + ADP + H(+) [RHEA:13121]
Step 6 of 7: 3-phosphoshikimate 1-carboxyvinyltransferase (EC 2.5.1.19). Genes: aroA (SAMN06297229_1248, A0A1Y6ET06)
  3-phosphoshikimate + phosphoenolpyruvate = 5-O-(1-carboxyvinyl)-3-phosphoshikimate + phosphate [RHEA:21256]
Step 7 of 7: chorismate synthase (EC 4.2.3.5). Genes: aroC (SAMN06297229_0976, A0A1Y6ENE9)
  5-O-(1-carboxyvinyl)-3-phosphoshikimate = chorismate + phosphate [RHEA:21020]
